Pathway: One carbon pool by folate - Amphiprion ocellaris (clown anemonefish)
KEGG pathway aoce00670
Organism: Amphiprion ocellaris (clown anemonefish) (Eukaryotes > Animals > Fishes > other Teleostei)
Derived from the reference map by orthology, which does not show that the pathway is active here.
Class: Metabolism > Metabolism of cofactors and vitamins

C1-unit interconversion, eukaryotes (module M00141, complete in this genome):
Step 1: Tetrahydrofolate <=> 5,10-Methylenetetrahydrofolate. 5,10-Methylenetetrahydrofolate + Glycine + H2O <=> Tetrahydrofolate + L-Serine (R00945, EC 2.1.2.1). Catalysed by glycine hydroxymethyltransferase: shmt1 (111570318), shmt2 (111582037), 111585303.
Step 2: 5,10-Methylenetetrahydrofolate <=> 5,10-Methenyltetrahydrofolate. 5,10-Methylenetetrahydrofolate + NADP+ <=> 5,10-Methenyltetrahydrofolate + NADPH (R01220, EC 1.5.1.5). Catalysed by methylenetetrahydrofolate dehydrogenase (NADP+) / methenyltetrahydrofolate cyclohydrolase / formyltetrahydrofolate synthetase: mthfd1b (111577893). Alternatively: 5,10-Methylenetetrahydrofolate + NAD+ <=> 5,10-Methenyltetrahydrofolate + NADH (R01218, EC 1.5.1.15). Catalysed by methylenetetrahydrofolate dehydrogenase(NAD+) / 5,10-methenyltetrahydrofolate cyclohydrolase: mthfd2 (111576630), mthfd2l (111580751).
Step 3: 5,10-Methenyltetrahydrofolate <=> 10-Formyltetrahydrofolate. 5,10-Methenyltetrahydrofolate + H2O <=> 10-Formyltetrahydrofolate + H+ (R01655, EC 3.5.4.9). Catalysed by methylenetetrahydrofolate dehydrogenase (NADP+) / methenyltetrahydrofolate cyclohydrolase / formyltetrahydrofolate synthetase: mthfd1b; methylenetetrahydrofolate dehydrogenase(NAD+) / 5,10-methenyltetrahydrofolate cyclohydrolase: mthfd2, mthfd2l.
Step 4: 10-Formyltetrahydrofolate <=> Tetrahydrofolate. Tetrahydrofolate + Formate + ATP <=> ADP + Orthophosphate + 10-Formyltetrahydrofolate (R00943, EC 6.3.4.3). Catalysed by methylenetetrahydrofolate dehydrogenase (NADP+) / methenyltetrahydrofolate cyclohydrolase / formyltetrahydrofolate synthetase: mthfd1b; monofunctional C1-tetrahydrofolate synthase, mitochondrial: mthfd1l (111574965).

Methionine degradation (module M00035, complete in this genome):
Step 1: L-Methionine => S-Adenosyl-L-methionine. Orthophosphate + Diphosphate + S-Adenosyl-L-methionine <=> ATP + L-Methionine + H2O (R00177, EC 2.5.1.6). Catalysed by S-adenosylmethionine synthetase: mat2b (111563405), mat1a (111564362), mat2al (111565808), mat2aa (111570730), mat2ab (111575840), 111581339, 129350842.
Step 2: S-Adenosyl-L-methionine => S-Adenosyl-L-homocysteine. S-Adenosyl-L-methionine + DNA cytosine <=> S-Adenosyl-L-homocysteine + 5-Methylcytosine in DNA (R04858, EC 2.1.1.37). Catalysed by DNA (cytosine-5)-methyltransferase 1: dnmt1 (111574829); DNA (cytosine-5)-methyltransferase 3: dnmt3ab (111569486), 111588989.
Step 3: S-Adenosyl-L-homocysteine => L-Homocysteine. S-Adenosyl-L-homocysteine + H2O <=> Adenosine + L-Homocysteine (R00192, EC 3.13.2.1). Catalysed by adenosylhomocysteinase: ahcyl2b (111566673), 111574353, ahcyl1 (111581513), 111585436, ahcy (111588407).
Step 4: L-Serine + L-Homocysteine => L-Cystathionine. L-Serine + L-Homocysteine <=> L-Cystathionine + H2O (R01290, EC 4.2.1.22). Catalysed by cystathionine beta-synthase: cbsb (111568100), cbsa (111579459).

Betaine biosynthesis, choline => betaine (module M00555, complete in this genome):
Step 1: Choline => Betaine aldehyde. Choline + Acceptor <=> Betaine aldehyde + Reduced acceptor (R01025, EC 1.1.99.1). Catalysed by choline dehydrogenase: chdh (111584411).
Step 2: Betaine aldehyde => Betaine. Betaine aldehyde + NAD+ + H2O <=> Betaine + NADH + 2 H+ (R02565, EC 1.2.1.8). Catalysed by aldehyde dehydrogenase family 7 member A1: aldh7a1 (111565984). Alternatively: Betaine aldehyde + NADP+ + H2O <=> Betaine + NADPH + 2 H+ (R02566, EC 1.2.1.8). Catalysed by aldehyde dehydrogenase family 7 member A1: aldh7a1.

Betaine metabolism, animals, betaine => glycine (module M00974, complete in this genome):
Step 1: Betaine => N,N-Dimethylglycine. Betaine + L-Homocysteine <=> N,N-Dimethylglycine + L-Methionine (R02821, EC 2.1.1.5). Catalysed by betaine-homocysteine S-methyltransferase: 111564721, 111564722, 111570352, 111581621, 111581625.
Step 2: N,N-Dimethylglycine => Sarcosine. N,N-Dimethylglycine + Tetrahydrofolate + Electron-transferring flavoprotein <=> Sarcosine + 5,10-Methylenetetrahydrofolate + Reduced electron-transferring flavoprotein (R01565, EC 1.5.8.4). Catalysed by dimethylglycine dehydrogenase: dmgdh (111570345).
Step 3: Sarcosine => Glycine. Sarcosine + Tetrahydrofolate + Electron-transferring flavoprotein <=> Glycine + 5,10-Methylenetetrahydrofolate + Reduced electron-transferring flavoprotein (R00611, EC 1.5.8.3). Catalysed by sarcosine dehydrogenase: sardh (111567010).

Further reactions:
  L-Cystathionine => L-Cysteine. L-Cystathionine + H2O <=> L-Cysteine + Ammonia + 2-Oxobutanoate (R01001, EC 4.4.1.1). Catalysed by cystathionine gamma-lyase: cth (111569365), cth (111584154).
  5-Methyltetrahydrofolate <=> Tetrahydrofolate. 5-Methyltetrahydrofolate + L-Homocysteine <=> Tetrahydrofolate + L-Methionine (R00946, EC 2.1.1.13). Catalysed by 5-methyltetrahydrofolate--homocysteine methyltransferase: mtr (111569199), 111586806.
  Tetrahydrofolate <=> 5,10-Methylenetetrahydrofolate. [Protein]-S8-aminomethyldihydrolipoyllysine + Tetrahydrofolate <=> Dihydrolipoylprotein + 5,10-Methylenetetrahydrofolate + Ammonia (R04125, EC 2.1.2.10). Catalysed by glycine cleavage system T protein (aminomethyltransferase): amt (111570010).
  5,10-Methylenetetrahydrofolate => 5-Methyltetrahydrofolate. 5-Methyltetrahydrofolate + NADP+ <=> 5,10-Methylenetetrahydrofolate + NADPH + H+ (R01224, EC 1.5.1.53). Catalysed by methylenetetrahydrofolate reductase (NADPH): mthfr (111566112).
  5,10-Methylenetetrahydrofolate <=> Dihydrofolate. dUMP + 5,10-Methylenetetrahydrofolate <=> Dihydrofolate + dTMP (R02101, EC 2.1.1.45). Catalysed by thymidylate synthase: tyms (111566770).
  Dihydrofolate <=> Tetrahydrofolate. Tetrahydrofolate + NAD+ <=> Dihydrofolate + NADH + H+ (R00936, EC 1.5.1.3). Catalysed by dihydrofolate reductase: zgc:153031 (111563371), dhfr (111570531).
  Dihydrofolate <=> Tetrahydrofolate. Tetrahydrofolate + NADP+ <=> Dihydrofolate + NADPH + H+ (R00939, EC 1.5.1.3). Catalysed by dihydrofolate reductase: zgc:153031, dhfr.
  5,10-Methenyltetrahydrofolate => Folinic acid. Folinic acid <=> 5,10-Methenyltetrahydrofolate + H2O (R02300, EC 2.1.2.10). Catalysed by glycine cleavage system T protein (aminomethyltransferase): amt.
  Folinic acid => 5,10-Methenyltetrahydrofolate. ATP + Folinic acid + H+ <=> ADP + Orthophosphate + 5,10-Methenyltetrahydrofolate (R02301, EC 6.3.3.2). Catalysed by 5-formyltetrahydrofolate cyclo-ligase: mthfs (111581068).
  5,10-Methenyltetrahydrofolate <=> 5-Formiminotetrahydrofolate. 5-Formiminotetrahydrofolate + H+ <=> 5,10-Methenyltetrahydrofolate + Ammonia (R02302, EC 4.3.1.4). Catalysed by glutamate formiminotransferase / formiminotetrahydrofolate cyclodeaminase: ftcd (111573008).
  5-Formiminotetrahydrofolate <=> Tetrahydrofolate. 5-Formiminotetrahydrofolate + L-Glutamate <=> Tetrahydrofolate + N-Formimino-L-glutamate (R02287, EC 2.1.2.5). Catalysed by glutamate formiminotransferase / formiminotetrahydrofolate cyclodeaminase: ftcd.
  5,10-Methenyltetrahydrofolate => Tetrahydrofolate. 5'-Phosphoribosylglycinamide + 5,10-Methenyltetrahydrofolate + H2O <=> 5'-Phosphoribosyl-N-formylglycinamide + Tetrahydrofolate (R04326, EC 2.1.2.2). Catalysed by phosphoribosylamine--glycine ligase / phosphoribosylglycinamide formyltransferase / phosphoribosylformylglycinamidine cyclo-ligase: gart (111587765).
  Folinic acid => Tetrahydrofolate. Folinic acid + L-Glutamate <=> Tetrahydrofolate + N-Formyl-L-glutamate (R03189, EC 2.1.2.5). Catalysed by glutamate formiminotransferase / formiminotetrahydrofolate cyclodeaminase: ftcd.
  10-Formyltetrahydrofolate => Tetrahydrofolate. 10-Formyltetrahydrofolate + NADP+ + H2O <=> Tetrahydrofolate + CO2 + NADPH + H+ (R00941, EC 1.5.1.6). Catalysed by formyltetrahydrofolate dehydrogenase: aldh1l1 (111580328), aldh1l2 (111589053).
  10-Formyltetrahydrofolate <=> Tetrahydrofolate. 10-Formyltetrahydrofolate + 5'-Phosphoribosylglycinamide <=> Tetrahydrofolate + 5'-Phosphoribosyl-N-formylglycinamide (R04325, EC 2.1.2.2). Catalysed by phosphoribosylamine--glycine ligase / phosphoribosylglycinamide formyltransferase / phosphoribosylformylglycinamidine cyclo-ligase: gart.
  10-Formyltetrahydrofolate <=> Tetrahydrofolate. 10-Formyltetrahydrofolate + 1-(5'-Phosphoribosyl)-5-amino-4-imidazolecarboxamide <=> Tetrahydrofolate + 1-(5'-Phosphoribosyl)-5-formamido-4-imidazolecarboxamide (R04560, EC 2.1.2.3). Catalysed by phosphoribosylaminoimidazolecarboxamide formyltransferase / IMP cyclohydrolase: atic (111564849).
  Glycine + S-Adenosyl-L-methionine => Sarcosine + S-Adenosyl-L-homocysteine. S-Adenosyl-L-methionine + Glycine <=> S-Adenosyl-L-homocysteine + Sarcosine (R00367, EC 2.1.1.20). Catalysed by glycine N-methyltransferase: gnmt (111562587).
  L-Homocysteine => L-Methionine. S-Methyl-L-methionine + L-Homocysteine <=> 2 L-Methionine (R11063, EC 2.1.1.10). Catalysed by homocysteine S-methyltransferase: zgc:172121 (111582635).
  Folate => Tetrahydrofolate. Tetrahydrofolate + 2 NAD+ <=> Folate + 2 NADH + 2 H+ (R00937, EC 1.5.1.3). Catalysed by dihydrofolate reductase: zgc:153031, dhfr.
  Folate => Tetrahydrofolate. Tetrahydrofolate + 2 NADP+ <=> Folate + 2 NADPH + 2 H+ (R00940, EC 1.5.1.3). Catalysed by dihydrofolate reductase: zgc:153031, dhfr.
  Folate <=> Dihydrofolate. Dihydrofolate + NAD+ <=> Folate + NADH + H+ (R02235, EC 1.5.1.3). Catalysed by dihydrofolate reductase: zgc:153031, dhfr.
  Folate <=> Dihydrofolate. Dihydrofolate + NADP+ <=> Folate + NADPH + H+ (R02236, EC 1.5.1.3). Catalysed by dihydrofolate reductase: zgc:153031, dhfr.

Other genes on the map:
  gldc (111580398): glycine dehydrogenase (decarboxylating), mitochondrial [K00281; EC 1.4.4.2]
  dldh (111567523): dihydrolipoyl dehydrogenase, mitochondrial [K00382; EC 1.8.1.4]
  gcshb (111571135): glycine cleavage system H protein, mitochondrial-like [K02437]
  111582522: glycine cleavage system H protein, mitochondrial-like [K02437]

Modules complete in this genome:
  Methionine degradation (M00035)
  C1-unit interconversion, eukaryotes (M00141)
  Cysteine biosynthesis, homocysteine + serine => cysteine (M00338)
  Betaine biosynthesis, choline => betaine (M00555)
  Glycine cleavage system (M00621)
  Betaine metabolism, animals, betaine => glycine (M00974)
